Spermidine biosynthesis in Actinokineospora bangkokensis

Class: Amine and polyamine biosynthesis. Proteins placed by automatic annotation (unreviewed entries).

Sub-pathway: spermidine from putrescine
Step 1 of 1: spermidine synthase (EC 2.5.1.16). Genes: speE (BJP25_10885, A0A1Q9LQF6)
  S-adenosyl 3-(methylsulfanyl)propylamine + putrescine = S-methyl-5'-thioadenosine + spermidine + H(+) [RHEA:12721]
